Organism: Leersia perrieri. Proteins placed by automatic annotation (unreviewed entries).

Sub-pathway: AMP from adenine
Step 1 of 1: adenine phosphoribosyltransferase (EC 2.4.2.7). Genes: LPERR02G19540 (A0A0D9VI96), LPERR04G14380 (A0A0D9W6V2), LPERR07G12100 (A0A0D9WYV4), LPERR12G14570 (A0A0D9Y104)
  AMP + diphosphate = 5-phospho-alpha-D-ribose 1-diphosphate + adenine [RHEA:16609]

Sub-pathway: AMP from adenosine
Step 1 of 1: adenosine kinase (EC 2.7.1.20). Genes: LPERR02G20200 (A0A0D9VIJ3), LPERR04G15270 (A0A0D9W772)
  adenosine + ATP = AMP + ADP + H(+) [RHEA:20824]

Pathway: AMP biosynthesis via salvage pathway (purine metabolism) in Leersia perrieri.
